One subsystem of mitoYeastGEM (mitoYeast-GEM), a genome-scale metabolic model of Saccharomyces cerevisiae S288C: 49 reactions and 20 genes.

1. 2-oxo-4-methyl-3-carboxypentanoate decarboxylation, EC 2.6.1.42
   (2S)-2-isopropyl-3-oxosuccinate + H+ -> 4-methyl-2-oxopentanoate + CO2  (cytoplasm)
   Genes: BAT2 [YJR148W]

2. leucine transaminase, EC 2.6.1.42
   2-oxoglutarate + L-leucine <-> 4-methyl-2-oxopentanoate + L-glutamate  (cytoplasm)
   Genes: BAT2 [YJR148W]

3. isoleucine transaminase, EC 2.6.1.42
   2-oxoglutarate + L-isoleucine <-> (S)-3-methyl-2-oxopentanoate + L-glutamate  (cytoplasm)
   Genes: BAT2 [YJR148W]

4. valine transaminase, EC 2.6.1.42
   2-oxoglutarate + L-valine <-> 3-methyl-2-oxobutanoate + L-glutamate  (cytoplasm)
   Genes: BAT2 [YJR148W]

5. 2-oxo-4-methyl-3-carboxypentanoate decarboxylation, EC 2.6.1.42
   (2S)-2-isopropyl-3-oxosuccinate + H+ -> 4-methyl-2-oxopentanoate + CO2  (mitochondrion)
   Genes: BAT1 [YHR208W]

6. leucine transaminase, EC 2.6.1.42
   2-oxoglutarate + L-leucine <-> 4-methyl-2-oxopentanoate + L-glutamate  (mitochondrion)
   Genes: BAT1 [YHR208W]

7. isoleucine transaminase, EC 2.6.1.42
   2-oxoglutarate + L-isoleucine <-> (S)-3-methyl-2-oxopentanoate + L-glutamate  (mitochondrion)
   Genes: BAT1 [YHR208W]

8. valine transaminase, mitochondiral, EC 2.6.1.42
   2-oxoglutarate + L-valine <-> 3-methyl-2-oxobutanoate + L-glutamate  (mitochondrion)
   Genes: BAT1 [YHR208W]

9. 4-aminobutyrate transaminase, EC 2.6.1.19
   2-oxoglutarate + gamma-aminobutyrate -> L-glutamate + succinic semialdehyde  (cytoplasm)
   Genes: UGA1 [YGR019W]

10. acetyl-CoA C-acyltransferase (palmitoyl-CoA), EC 2.3.1.16
   3-oxooctadecanoyl-CoA + CoA -> acetyl-CoA + palmitoyl-CoA  (peroxisome)
   Genes: POT1 [YIL160C]

11. acetyl-CoA C-acyltransferase (tetracosanoyl-CoA), EC 2.3.1.16
   3-oxohexacosanoyl-CoA + CoA -> acetyl-CoA + tetracosanoyl-CoA  (peroxisome)
   Genes: POT1 [YIL160C]

12. acetyl-CoA C-acyltransferase (myristoyl-CoA), EC 2.3.1.16
   3-oxopalmitoyl-CoA + CoA -> acetyl-CoA + myristoyl-CoA  (peroxisome)
   Genes: POT1 [YIL160C]

13. acetyl-CoA C-acetyltransferase, EC 2.3.1.9
   2 acetyl-CoA <-> acetoacetyl-CoA + CoA  (cytoplasm)
   Genes: ERG10 [YPL028W]

14. hydroxymethylglutaryl CoA synthase, EC 2.3.3.10
   acetoacetyl-CoA + acetyl-CoA + H2O -> 3-hydroxy-3-methylglutaryl-CoA + CoA + H+  (cytoplasm)
   Genes: ERG13 [YML126C]

15. acetyl-CoA C-acyltransferase (lauroyl-CoA), EC 2.3.1.16
   3-oxotetradecanoyl-CoA + CoA -> acetyl-CoA + lauroyl-CoA  (peroxisome)
   Genes: POT1 [YIL160C]

16. acetyl-CoA C-acyltransferase (octanoyl-CoA), EC 2.3.1.16
   3-oxodecanoyl-CoA + CoA -> acetyl-CoA + octanoyl-CoA  (peroxisome)
   Genes: POT1 [YIL160C]

17. acetyl-CoA C-acyltransferase (decanoyl-CoA), EC 2.3.1.16
   3-oxolauroyl-CoA + CoA -> acetyl-CoA + decanoyl-CoA  (peroxisome)
   Genes: POT1 [YIL160C]

18. aldehyde dehydrogenase (acetaldehyde, NADP), EC 1.2.1.4
   acetaldehyde + H2O + NADP(+) -> acetate + 2 H+ + NADPH  (cytoplasm)
   Genes: ALD6 [YPL061W]

19. aldehyde dehydrogenase (acetylaldehyde, NAD), EC 1.2.1.5
   acetaldehyde + H2O + NAD -> acetate + 2 H+ + NADH  (mitochondrion)
   Genes: ALD4 [YOR374W]

20. aldehyde dehydrogenase (acetylaldehyde, NADP), EC 1.2.1.5
   acetaldehyde + H2O + NADP(+) -> acetate + 2 H+ + NADPH  (mitochondrion)
   Genes: ALD5 [YER073W] or ALD4 [YOR374W]

21. aldehyde dehydrogenase (indole-3-acetaldehyde, NAD), EC 1.2.1.5
   H2O + indol-3-ylacetaldehyde + NAD -> 2 H+ + indole-3-acetate + NADH  (mitochondrion)
   Genes: ALD4 [YOR374W] or HFD1 [YMR110C]

22. aldehyde dehydrogenase (indole-3-acetaldehyde, NADP), EC 1.2.1.4
   H2O + indol-3-ylacetaldehyde + NADP(+) -> 2 H+ + indole-3-acetate + NADPH  (cytoplasm)
   Genes: ALD6 [YPL061W]

23. aldehyde dehydrogenase (indole-3-acetaldehyde, NADP), EC 1.2.1.5
   H2O + indol-3-ylacetaldehyde + NADP(+) -> 2 H+ + indole-3-acetate + NADPH  (mitochondrion)
   Genes: ALD5 [YER073W] or ALD4 [YOR374W]

24. Aminobutyraldehyde dehydrogenase, EC 1.2.1.5
   4-aminobutanal + H2O + NAD -> gamma-aminobutyrate + 2 H+ + NADH  (mitochondrion)
   Genes: ALD4 [YOR374W]

25. glycine cleavage system, EC 1.4.4.2, 1.8.1.4, 2.1.2.10
   L-glycine + NAD + THF -> 5,10-methylenetetrahydrofolate + ammonium + CO2 + NADH  (mitochondrion)
   Genes: GCV3 [YAL044C] and GCV1 [YDR019C] and LPD1 [YFL018C] and GCV2 [YMR189W]

26. pyruvate dehydrogenase, EC 1.2.4.1, 1.8.1.4, 2.3.1.12
   CoA + NAD + pyruvate -> acetyl-CoA + CO2 + NADH  (mitochondrion)
   Genes: PDB1 [YBR221C] and PDA1 [YER178W] and LPD1 [YFL018C] and PDX1 [YGR193C] and LAT1 [YNL071W]

27. acetyl-CoA C-acetyltransferase, EC 2.3.1.9
   2 acetyl-CoA <-> acetoacetyl-CoA + CoA  (mitochondrion)
   Genes: ERG10 [YPL028W]

28. hydroxymethylglutaryl CoA synthase, EC 2.3.3.10
   acetoacetyl-CoA + acetyl-CoA + H2O -> 3-hydroxy-3-methylglutaryl-CoA + CoA + H+  (mitochondrion)
   Genes: ERG13 [YML126C]

29. tetrahydrofolate aminomethyltransferase, EC 1.4.4.2, 1.8.1.4, 2.1.2.10
   5,10-methenyl-THF + H2O -> 5-formyltetrahydrofolic acid + H+  (mitochondrion)
   Genes: GCV3 [YAL044C] and GCV1 [YDR019C] and LPD1 [YFL018C] and GCV2 [YMR189W]

30. acetyl-CoA C-acyltransferase (acetyl-CoA), EC 2.3.1.16
   CoA + acetoacetyl-CoA -> 2 acetyl-CoA  (peroxisome)
   Genes: POT1 [YIL160C]

31. acetyl-CoA C-acyltransferase (butanoyl-CoA), EC 2.3.1.16
   CoA + 3-oxohexanoyl-CoA -> acetyl-CoA + butanoyl-CoA  (peroxisome)
   Genes: POT1 [YIL160C]

32. acetyl-CoA C-acyltransferase (hexanoyl-CoA), EC 2.3.1.16
   CoA + 3-oxooctanoyl-CoA -> acetyl-CoA + hexanoyl-CoA  (peroxisome)
   Genes: POT1 [YIL160C]

33. acetyl-CoA C-acyltransferase (stearoyl-CoA), EC 2.3.1.16
   CoA + 3-oxoicosanoyl-CoA -> acetyl-CoA + stearoyl-CoA  (peroxisome)
   Genes: POT1 [YIL160C]

34. acetyl-CoA C-acyltransferase (icosanoyl-CoA), EC 2.3.1.16
   CoA + 3-oxodocosanoyl-CoA -> acetyl-CoA + icosanoyl-CoA  (peroxisome)
   Genes: POT1 [YIL160C]

35. acetyl-CoA C-acyltransferase (docosanoyl-CoA), EC 2.3.1.16
   CoA + 3-oxotetracosanoyl-CoA -> acetyl-CoA + docosanoyl-CoA  (peroxisome)
   Genes: POT1 [YIL160C]

36. acetyl-CoA C-acyltransferase (cis-tetradec-7-enoyl-CoA), EC 2.3.1.16
   CoA + 3-oxo-cis-hexadec-9-enoyl-CoA -> acetyl-CoA + cis-tetradec-7-enoyl-CoA  (peroxisome)
   Genes: POT1 [YIL160C]

37. acetyl-CoA C-acyltransferase (cis-dodec-5-enoyl-CoA), EC 2.3.1.16
   CoA + 3-oxo-cis-tetradec-7-enoyl-CoA -> acetyl-CoA + cis-dodec-5-enoyl-CoA  (peroxisome)
   Genes: POT1 [YIL160C]

38. acetyl-CoA C-acyltransferase (cis-dec-3-enoyl-CoA), EC 2.3.1.16
   CoA + 3-oxo-cis-dodec-5-enoyl-CoA -> acetyl-CoA + cis-dec-3-enoyl-CoA  (peroxisome)
   Genes: POT1 [YIL160C]

39. acetyl-CoA C-acyltransferase (cis-hexadec-7-enoyl-CoA), EC 2.3.1.16
   CoA + 3-oxo-cis-octadec-9-enoyl-CoA -> acetyl-CoA + cis-hexadec-7-enoyl-CoA  (peroxisome)
   Genes: POT1 [YIL160C]

40. acetyl-CoA C-acyltransferase (cis-tetradec-5-enoyl-CoA), EC 2.3.1.16
   CoA + 3-oxo-cis-hexadec-7-enoyl-CoA -> acetyl-CoA + cis-tetradec-5-enoyl-CoA  (peroxisome)
   Genes: POT1 [YIL160C]

41. acetyl-CoA C-acyltransferase (cis-dodec-3-enoyl-CoA), EC 2.3.1.16
   CoA + 3-oxo-cis-tetradec-5-enoyl-CoA -> acetyl-CoA + cis-dodec-3-enoyl-CoA  (peroxisome)
   Genes: POT1 [YIL160C]

42. glycine-cleavage complex (lipoamide), EC 1.4.4.2, 1.8.1.4, 2.1.2.10
   H+ + L-glycine + lipoamide -> CO2 + S(8)-aminomethyldihydrolipoamide  (mitochondrion)
   Genes: GCV3 [YAL044C] and GCV1 [YDR019C] and LPD1 [YFL018C] and GCV2 [YMR189W]

43. glycine-cleavage system (lipoamide), EC 1.4.4.2, 1.8.1.4, 2.1.2.10
   S(8)-aminomethyldihydrolipoamide + THF -> 5,10-methylenetetrahydrofolate + ammonium + dihydrolipoamide  (mitochondrion)
   Genes: GCV3 [YAL044C] and GCV1 [YDR019C] and LPD1 [YFL018C] and GCV2 [YMR189W]

44. glycine-cleavage complex (lipoamide), EC 1.2.4.2, 1.4.4.2, 1.8.1.4, 2.1.2.10, 2.3.1.61
   dihydrolipoamide + NAD -> H+ + lipoamide + NADH  (mitochondrion)
   Genes: (GCV3 [YAL044C] and GCV1 [YDR019C] and LPD1 [YFL018C] and GCV2 [YMR189W]) or (KGD2 [YDR148C] and LPD1 [YFL018C] and KGD1 [YIL125W])

45. oxoglutarate dehydrogenase (lipoamide), EC 1.2.4.2, 1.8.1.4, 2.3.1.61
   2-oxoglutarate + H+ + lipoamide -> CO2 + S(8)-succinyldihydrolipoamide  (mitochondrion)
   Genes: KGD2 [YDR148C] and LPD1 [YFL018C] and KGD1 [YIL125W]

46. oxoglutarate dehydrogenase (dihydrolipoamide S-succinyltransferase), EC 1.2.4.2, 1.8.1.4, 2.3.1.61
   CoA + S(8)-succinyldihydrolipoamide -> dihydrolipoamide + succinyl-CoA  (mitochondrion)
   Genes: KGD2 [YDR148C] and LPD1 [YFL018C] and KGD1 [YIL125W]

47. glycine-cleavage complex (lipoylprotein), EC 1.4.4.2, 1.8.1.4, 2.1.2.10
   H+ + L-glycine + lipoylprotein -> CO2 + S(8)-aminomethyldihydrolipoylprotein  (mitochondrion)
   Genes: GCV3 [YAL044C] and GCV1 [YDR019C] and LPD1 [YFL018C] and GCV2 [YMR189W]

48. glycine-cleavage complex (lipoylprotein), EC 1.4.4.2, 1.8.1.4, 2.1.2.10
   S(8)-aminomethyldihydrolipoylprotein + THF -> 5,10-methylenetetrahydrofolate + ammonium + dihydrolipoylprotein  (mitochondrion)
   Genes: GCV3 [YAL044C] and GCV1 [YDR019C] and LPD1 [YFL018C] and GCV2 [YMR189W]

49. glycine-cleavage complex (lipoylprotein), EC 1.4.4.2, 1.8.1.4, 2.1.2.10
   dihydrolipoylprotein + NAD -> H+ + lipoylprotein + NADH  (mitochondrion)
   Genes: GCV3 [YAL044C] and GCV1 [YDR019C] and LPD1 [YFL018C] and GCV2 [YMR189W]

Genes: BAT2, BAT1, UGA1, POT1, ERG10, ALD6, ALD4, ALD5, HFD1, GCV3, GCV1, LPD1, GCV2, KGD2, KGD1, ERG13, PDB1, PDA1, PDX1, LAT1

Subsystem: Valine, leucine and isoleucine degradation